A KEGG organism pathway
Organism: Ralstonia pseudosolanacearum GMI1000 (Prokaryotes > Bacteria > Betaproteobacteria > Ralstonia)
Projected from a reference pathway through KEGG orthologs, so not all of it need apply to this organism.

[Reactions]
- Benzaldehyde => Benzoate. Benzaldehyde + NAD+ + H2O <=> Benzoate + NADH + H+ (R01419, EC 1.2.1.28). Catalysed by benzaldehyde dehydrogenase (NAD): RSp0229.
- 3-Hydroxybenzaldehyde => 3-Hydroxybenzoate. 3-Hydroxybenzaldehyde + NAD+ + H2O <=> 3-Hydroxybenzoate + NADH + H+ (R07667, EC 1.2.1.28). Catalysed by benzaldehyde dehydrogenase (NAD): RSp0229.
- 4-Hydroxybenzaldehyde => 4-Hydroxybenzoate. 4-Hydroxybenzaldehyde + NAD+ + H2O <=> 4-Hydroxybenzoate + NADH + H+ (R01293, EC 1.2.1.28). Catalysed by benzaldehyde dehydrogenase (NAD): RSp0229.
- 3-Chloro-2-methyldienelactone => 3-Chloro-2-methylmaleylacetate. 3-Chloro-2-methyldienelactone + H2O <=> 3-Chloro-2-methylmaleylacetate (R09220, EC 3.1.1.45). Catalysed by carboxymethylenebutenolidase: RSc2228, RSp1308, RSp1339.
- 2-Chloro-5-methyl-cis-dienelactone => 2-Chloro-5-methylmaleylacetate. 2-Chloro-5-methyl-cis-dienelactone + H2O <=> 2-Chloro-5-methylmaleylacetate (R09222, EC 3.1.1.45). Catalysed by carboxymethylenebutenolidase: RSc2228, RSp1308, RSp1339.

The pathway described above: Toluene degradation - Ralstonia pseudosolanacearum GMI1000
KEGG pathway rso00623
Class: Metabolism > Xenobiotics biodegradation and metabolism
